1,6-anhydro-N-acetylmuramate degradation in Nocardioides panzhihuensis

Class: Amino-sugar metabolism. Proteins placed by automatic annotation (unreviewed entries).

Member: anhydro-N-acetylmuramic acid kinase (EC 2.7.1.170). Genes: anmK (BJ988_002772, A0A7Z0ISI7)
  1,6-anhydro-N-acetyl-beta-muramate + ATP + H2O = N-acetyl-D-muramate 6-phosphate + ADP + H(+) [RHEA:24952]
